One subsystem of AGORA2 Bacillus andreraoultii KW 12, a genome-scale metabolic model of Bacillus andreraoultii KW 12, version 2.01: 3 reactions and 8 genes.

- 2 proton + 2 superoxide → Hydrogen peroxide + O2 in the cytosol. Superoxide Dismutase (EC 1.15.1.1), encoded by BN1078_RS11910 or BN1078_RS13220.
- Hydrogen peroxide + Reduced thioredoxin → 2 Water + Oxidized thioredoxin in the cytosol. hydrogen peroxide reductase (thioredoxin) (EC 1.11.1.7), encoded by BN1078_RS02940 or BN1078_RS09145 or BN1078_RS10985.
- 2 Hydrogen peroxide → 2 Water + O2 in the cytosol. Hydrogen-Peroxide:Hydrogen-Peroxide Oxidoreductase Ec:1.11.1.6, encoded by BN1078_RS01345 or BN1078_RS06395 or BN1078_RS06320.

Genes: BN1078_RS11910, BN1078_RS13220, BN1078_RS02940, BN1078_RS09145, BN1078_RS10985, BN1078_RS01345, BN1078_RS06395, BN1078_RS06320

Subsystem: ROS detoxification